Organism: Solanum lycopersicum
Source: MapMan bin assignment (MapMan store resource 539)

Genes assigned to this bin (1):
- RBOH1 (NADPH oxidase)

MapMan bin: Cell wall organisation > Casparian strip formation > SCHENGEN (SGN) signal transduction chain > respiratory burst NADPH oxidase (SGN4)
Identifier: 21.10.1.5
Parent bin: Cell wall organisation > Casparian strip formation > SCHENGEN (SGN) signal transduction chain
